Adenosylcobalamin biosynthesis in Paraburkholderia aromaticivorans

Class: Cofactor biosynthesis. Proteins placed by automatic annotation (unreviewed entries).

Sub-pathway: cob(II)yrinate a,c-diamide from precorrin-2 (aerobic route)
Step 1 of 10: precorrin-2 C(20)-methyltransferase (EC 2.1.1.130). Genes: CJU94_22975 (A0A248VPW8)
  precorrin-2 + S-adenosyl-L-methionine = precorrin-3A + S-adenosyl-L-homocysteine + H(+) [RHEA:16841]

Sub-pathway: cob(II)yrinate a,c-diamide from sirohydrochlorin (anaerobic route)
Step 6 of 10: cobalt-precorrin-5B (C(1))-methyltransferase (EC 2.1.1.195). Genes: cbiD (CJU94_22955, A0A248VPZ9)
  Co-precorrin-5B + S-adenosyl-L-methionine = Co-precorrin-6A + S-adenosyl-L-homocysteine [RHEA:26285]

Sub-pathway: adenosylcobalamin from cob(II)yrinate a,c-diamide
Step 2 of 7: corrinoid adenosyltransferase (EC 2.5.1.17). Genes: cobO (CJU94_21275, A0A248VPI8)
  2 cob(II)alamin + reduced [electron-transfer flavoprotein] + 2 ATP = 2 adenosylcob(III)alamin + 2 triphosphate + oxidized [electron-transfer flavoprotein] + 3 H(+) [RHEA:28671]
  2 cob(II)yrinate a,c diamide + reduced [electron-transfer flavoprotein] + 2 ATP = 2 adenosylcob(III)yrinate a,c-diamide + 2 triphosphate + oxidized [electron-transfer flavoprotein] + 3 H(+) [RHEA:11528]
Step 5 of 7: adenosylcobinamide-phosphate guanylyltransferase (EC 2.7.7.62); adenosylcobinamide kinase (EC 2.7.1.156). Genes: CJU94_01260 (A0A248VDL4)
  adenosylcob(III)inamide phosphate + GTP + H(+) = adenosylcob(III)inamide-GDP + diphosphate [RHEA:22712]
  adenosylcob(III)inamide + GTP = adenosylcob(III)inamide phosphate + GDP + H(+) [RHEA:15765]
  adenosylcob(III)inamide + ATP = adenosylcob(III)inamide phosphate + ADP + H(+) [RHEA:15769]
Step 7 of 7: adenosylcobinamide-GDP ribazoletransferase (EC 2.7.8.26). Genes: cobS (CJU94_01285, A0A248VD79)
  alpha-ribazole 5'-phosphate + adenosylcob(III)inamide-GDP = adenosylcob(III)alamin 5'-phosphate + GMP + H(+) [RHEA:23560]
  alpha-ribazole + adenosylcob(III)inamide-GDP = adenosylcob(III)alamin + GMP + H(+) [RHEA:16049]

Not placed at a step:
Member: threonine-phosphate decarboxylase (EC 4.1.1.81). Genes: CJU94_01270 (A0A248VD76)
  O-phospho-L-threonine + H(+) = (R)-1-aminopropan-2-yl phosphate + CO2 [RHEA:11492]
Other members. Genes: cobQ (CJU94_01255, A0A248VCY0), cobD (CJU94_01265, A0A248VCY1), cobD (CJU94_10075, A0A248VHI0), cobM (CJU94_22945, A0A248VPX3), cobJ (CJU94_22980, A0A248VQC3), CJU94_22970 (A0A248VQC4), CJU94_22950 (A0A248VRT5), CJU94_22960 (A0A248VV94)
